# Vesicle trafficking > post-Golgi trafficking > vesicle tethering > Golgin-mediated tethering > golgin (GC1)

Organism: Ananas comosus
Source: MapMan bin assignment (PLAZA 5.0)

Genes assigned to this bin (1):
- Aco005993

Identifier: 22.3.4.10.3
Parent bin: Vesicle trafficking > post-Golgi trafficking > vesicle tethering > Golgin-mediated tethering
